EMBL GEMs Donghicola eburneus DSM 29127: Aromatic Compound degradation
Organism: Donghicola eburneus DSM 29127
6 reactions and 3 genes.
The model file names no subsystems; reactions are grouped by the subsystem or pathway that their identifiers have in BiGG, VMH, KEGG or MetaCyc, so a group may be only a fragment of its pathway.

1. Benzoylsuccinyl-CoA thiolase (BSCT)
   CoA + 4 H+ + O-Succinylbenzoyl-CoA <-> Succinyl-CoA + Benzoyl-CoA  (cytosol)

2. Succinyl:benzoate CoA transferase (SUCBZT1)
   4 H+ + Succinyl-CoA + Benzoate <-> Succinate + Benzoyl-CoA  (cytosol)

3. Succinyl:4-hydroxybenzoate CoA transferase (SUCBZT2)
   4-Hydroxybenzoate + Succinyl-CoA <-> Succinate + 4 hydroxybenoyl CoA  (cytosol)

4. 4-hydroxybenzoylCoA reducatse (4HBZR)
   6 H+ + 4 hydroxybenoyl CoA + Ferredoxin (reduced form 4:2) -> H2O + Benzoyl-CoA + Ferredoxin (oxidized form 4:2)  (cytosol)
   Genes: WP_072706684.1 and WP_092464893.1 and WP_092464964.1

5. Benzyl alcohol dehydrogenase (BZALDH), EC 1.1.1.90
   NAD+ + Benzyl alcohol <-> H+ + NADH + Benzaldehyde  (cytosol)

6. Benzaldehyde dehydrogenase (BZDH), EC 1.2.1.29
   H2O + NAD+ + Benzaldehyde -> 2 H+ + NADH + Benzoate  (cytosol)

Genes: WP_072706684.1, WP_092464893.1, WP_092464964.1